One subsystem of SRR22360832_bin.23 (ParkinsonLab/Chicken_microbiome), a genome-scale metabolic model of Candidatus Scatosoma pullistercoris: 13 reactions and 3 genes.

1. IMP:NAD+ oxidoreductase, EC 1.1.1.205, 1.2.1.14
   H2O + NAD + IMP <=> H+ + NADH + XMP  (cytosol)
   Genes: k141_225334_3_1088

2. Adenosine:phosphate alpha-D-ribosyltransferase, EC 2.4.2.1
   Phosphate + Adenosine <=> Ribose 1-phosphate + Adenine  (cytosol)
   Genes: k141_249701_2134_2823

3. Deoxyadenosine:orthophosphate ribosyltransferase, EC 2.4.2.1
   Phosphate + Deoxyadenosine <=> Adenine + deoxyribose-1-phosphate  (cytosol)
   Genes: k141_249701_2134_2823

4. Deoxyguanosine:orthophosphate ribosyltransferase, EC 2.4.2.2, 2.4.2.4
   Phosphate + Deoxyguanosine <=> deoxyribose-1-phosphate + Guanine  (cytosol)
   Genes: k141_249701_5040_6236 or k141_249701_2134_2823

5. guanosine:phosphate alpha-D-ribosyltransferase, EC 2.4.2.1
   Phosphate + Guanosine <=> Ribose 1-phosphate + Guanine  (cytosol)
   Genes: k141_249701_2134_2823

6. inosine:phosphate alpha-D-ribosyltransferase, EC 2.4.2.1
   Phosphate + Inosine <=> Ribose 1-phosphate + HYXN  (cytosol)
   Genes: k141_249701_2134_2823

7. Deoxyinosine:orthophosphate ribosyltransferase, EC 2.4.2.2, 2.4.2.4
   Phosphate + Deoxyinosine <=> deoxyribose-1-phosphate + HYXN  (cytosol)
   Genes: k141_249701_5040_6236 or k141_249701_2134_2823

8. deoxyuridine:orthophosphate 2-deoxy-D-ribosyltransferase, EC 2.4.2.2, 2.4.2.4
   Phosphate + Deoxyuridine <=> Uracil + deoxyribose-1-phosphate  (cytosol)
   Genes: k141_249701_5040_6236 or k141_249701_2134_2823

9. purine-nucleoside:phosphate ribosyltransferase, EC 2.4.2.1
   Phosphate + Nebularine <=> Ribose 1-phosphate + Purine  (cytosol)
   Genes: k141_249701_2134_2823

10. N-Ribosylnicotinamide:orthophosphate ribosyltransferase, EC 2.4.2.1
   Phosphate + N-Ribosylnicotinamide => H+ + Ribose 1-phosphate + Nicotinamide  (cytosol)
   Genes: k141_249701_2134_2823

11. Nicotinate D-ribonucleoside:orthophosphate ribosyltransferase, EC 2.4.2.1
   Phosphate + Nicotinate D-ribonucleoside => H+ + Ribose 1-phosphate + Niacin  (cytosol)
   Genes: k141_249701_2134_2823

12. Xanthosine:orthophosphate ribosyltransferase, EC 2.4.2.1
   Phosphate + Xanthosine => Ribose 1-phosphate + XAN  (cytosol)
   Genes: k141_249701_2134_2823

13. 6-thioinosine 5'-monophosphate:NAD+ oxidoreductase, EC 1.1.1.205, 1.2.1.14
   H2O + NAD + 6-Thioinosine 5'-monophosphate <=> H+ + NADH + 6-Thioxanthine 5'-monophosphate  (cytosol)
   Genes: k141_225334_3_1088

Genes: k141_225334_3_1088, k141_249701_2134_2823, k141_249701_5040_6236

Subsystem: inosine 5'-phosphate degradation